Organism: Mesembrinibis cayennensis. Proteins placed by automatic annotation (unreviewed entries).

Member: alpha-1,6-mannosyl-glycoprotein 2-beta-N-acetylglucosaminyltransferase (EC 2.4.1.143). Genes: Mgat2 (MESCAY_R14972, A0A7L0P8G3)
  an N(4)-{beta-D-GlcNAc-(1->2)-alpha-D-Man-(1->3)-[alpha-D-Man-(1->6)]-beta-D-Man-(1->4)-beta-D-GlcNAc-(1->4)-beta-D-GlcNAc}-L-asparaginyl-[protein] + UDP-N-acetyl-alpha-D-glucosamine = N(4)-{beta-D-GlcNAc-(1->2)-alpha-D-Man-(1->3)-[beta-D-GlcNAc-(1->2)-alpha-D-Man-(1->6)]-beta-D-Man-(1->4)-beta-D-GlcNAc-(1->4)-beta-D-GlcNAc}-L-asparaginyl-[protein] + UDP + H(+) [RHEA:12941]
Member: glycoprotein 6-alpha-L-fucosyltransferase (EC 2.4.1.68). Genes: Fut8 (MESCAY_R06378, A0A7L0PKA2)
  N(4)-{beta-D-GlcNAc-(1->2)-alpha-D-Man-(1->3)-[beta-D-GlcNAc-(1->2)-alpha-D-Man-(1->6)]-beta-D-Man-(1->4)-beta-D-GlcNAc-(1->4)-beta-D-GlcNAc}-L-asparaginyl-[protein] + GDP-beta-L-fucose = an N(4)-{beta-D-GlcNAc-(1->2)-alpha-D-Man-(1->3)-[beta-D-GlcNAc-(1->2)-alpha-D-Man-(1->6)]-beta-D-Man-(1->4)-beta-D-GlcNAc-(1->4)-[alpha-L-Fuc-(1->6)]-beta-D-GlcNAc}-L-asparaginyl-[protein] + GDP + H(+) [RHEA:12985]
Member: UDP-N-acetylglucosamine--dolichyl-phosphate N-acetylglucosaminephosphotransferase (EC 2.7.8.15). Genes: Dpagt1 (MESCAY_R07605, A0A7L0PHC3)
  a di-trans,poly-cis-dolichyl phosphate + UDP-N-acetyl-alpha-D-glucosamine = an N-acetyl-alpha-D-glucosaminyl-diphospho-di-trans,poly-cis-dolichol + UMP [RHEA:13289]
Member: xylosylprotein 4-beta-galactosyltransferase (EC 2.4.1.133). Genes: B4galt7 (MESCAY_R13836, A0A7L0P3M9)
  3-O-(beta-D-xylosyl)-L-seryl-[protein] + UDP-alpha-D-galactose = 3-O-(beta-D-galactosyl-(1->4)-beta-D-xylosyl)-L-seryl-[protein] + UDP + H(+) [RHEA:15297]
Member: N-acetylgalactosaminide beta-1,3-galactosyltransferase (EC 2.4.1.122). Genes: C1galt1 (MESCAY_R01394, A0A7L0PX06)
  an N-acetyl-alpha-D-galactosaminyl derivative + UDP-alpha-D-galactose = a beta-D-galactosyl-(1->3)-N-acetyl-alpha-D-galactosaminyl derivative + UDP + H(+) [RHEA:15621]
Member: glucuronosyl-N-acetylglucosaminyl-proteoglycan 4-alpha-N-acetylglucosaminyltransferase (EC 2.4.1.224). Genes: Ext1c (MESCAY_R03852, A0A7L0PM88)
  3-O-{[(1->4)-beta-D-GlcA-(1->4)-alpha-D-GlcNAc](n)-(1->4)-beta-D-GlcA-(1->3)-beta-D-Gal-(1->3)-beta-D-Gal-(1->4)-beta-D-Xyl}-L-seryl-[protein] + UDP-N-acetyl-alpha-D-glucosamine = 3-O-{alpha-D-GlcNAc-[(1->4)-beta-D-GlcA-(1->4)-alpha-D-GlcNAc](n)-(1->4)-beta-D-GlcA-(1->3)-beta-D-Gal-(1->3)-beta-D-Gal-(1->4)-beta-D-Xyl}-L-seryl-[protein] + UDP + H(+) [RHEA:16213]
Member: alpha-1,6-mannosyl-glycoprotein 6-beta-N-acetylglucosaminyltransferase (EC 2.4.1.155). Genes: Mgat5b (MESCAY_R07945, A0A7L0P9R7), Mgat5 (MESCAY_R13800, A0A7L0PHR7)
  N(4)-{beta-D-GlcNAc-(1->2)-[beta-D-GlcNAc-(1->4)]-alpha-D-Man-(1->3)-[beta-D-GlcNAc-(1->2)-alpha-D-Man-(1->6)]-beta-D-Man-(1->4)-beta-D-GlcNAc-(1->4)-beta-D-GlcNAc}-L-asparaginyl-[protein] + UDP-N-acetyl-alpha-D-glucosamine = N(4)-{beta-D-GlcNAc-(1->2)-[beta-D-GlcNAc-(1->4)]-alpha-D-Man-(1->3)-[beta-D-GlcNAc-(1->2)-[beta-D-GlcNAc-(1->6)]-alpha-D-Man-(1->6)]-beta-D-Man-(1->4)-beta-D-GlcNAc-(1->4)-beta-D-GlcNAc}-L-asparaginyl-[protein] + UDP + H(+) [RHEA:16921]
Member: dolichyl-phosphate-mannose--protein mannosyltransferase (EC 2.4.1.109). Genes: Pomt1 (MESCAY_R04794, A0A7L0PKS5)
  a di-trans,poly-cis-dolichyl beta-D-mannosyl phosphate + L-seryl-[protein] = 3-O-(alpha-D-mannosyl)-L-seryl-[protein] + a di-trans,poly-cis-dolichyl phosphate + H(+) [RHEA:17377]
  a di-trans,poly-cis-dolichyl beta-D-mannosyl phosphate + L-threonyl-[protein] = 3-O-(alpha-D-mannosyl)-L-threonyl-[protein] + a di-trans,poly-cis-dolichyl phosphate + H(+) [RHEA:53396]
Member: N-acetyllactosamine synthase (EC 2.4.1.90). Genes: B4galt4 (MESCAY_R14663, A0A7L0PBB2), B4galt1 (MESCAY_R00944, A0A7L0PXK0), B4galt2 (MESCAY_R10845, A0A7L0Q1Q6)
  N-acetyl-D-glucosamine + UDP-alpha-D-galactose = beta-D-galactosyl-(1->4)-N-acetyl-D-glucosamine + UDP + H(+) [RHEA:17745]
Member: N-acetyllactosamine synthase (EC 2.4.1.90); neolactotriaosylceramide beta-1,4-galactosyltransferase (EC 2.4.1.275); beta-N-acetylglucosaminylglycopeptide beta-1,4-galactosyltransferase (EC 2.4.1.38). Genes: B4galt3_1 (MESCAY_R04182, A0A7L0PKG8)
  N-acetyl-D-glucosamine + UDP-alpha-D-galactose = beta-D-galactosyl-(1->4)-N-acetyl-D-glucosamine + UDP + H(+) [RHEA:17745]
  a beta-D-GlcNAc-(1->3)-beta-D-Gal-(1->4)-beta-D-Glc-(1<->1)-Cer(d18:1(4E)) + UDP-alpha-D-galactose = a neolactoside nLc4Cer(d18:1(4E)) + UDP + H(+) [RHEA:31499]
  an N-acetyl-beta-D-glucosaminyl derivative + UDP-alpha-D-galactose = a beta-D-galactosyl-(1->4)-N-acetyl-beta-D-glucosaminyl derivative + UDP + H(+) [RHEA:22932]
  a beta-D-glucosylceramide + UDP-alpha-D-galactose = a beta-D-galactosyl-(1->4)-beta-D-glucosyl-(1<->1)-ceramide + UDP + H(+) [RHEA:62552]
  a neolactoside IV(3)-beta-GlcNAc-nLc4Cer + UDP-alpha-D-galactose = a neolactoside nLc6Cer + UDP + H(+) [RHEA:62548]
Member: dolichyl-phosphate beta-D-mannosyltransferase (EC 2.4.1.83). Genes: Dpm1 (MESCAY_R09339, A0A7L0PPC7)
  a di-trans,poly-cis-dolichyl phosphate + GDP-alpha-D-mannose = a di-trans,poly-cis-dolichyl beta-D-mannosyl phosphate + GDP [RHEA:21184]
Member: dolichyl-diphosphooligosaccharide--protein glycotransferase (EC 2.4.99.18). Genes: Stt3a (MESCAY_R10920, A0A7L0P7Z6), Stt3b (MESCAY_R06781, A0A7L0Q1Q9)
  a di-trans,poly-cis-dolichyl diphosphooligosaccharide + L-asparaginyl-[protein] = N(4)-(oligosaccharide-(1->4)-N-acetyl-beta-D-glucosaminyl-(1->4)-N-acetyl-beta-D-glucosaminyl)-L-asparaginyl-[protein] + a di-trans,poly-cis-dolichyl diphosphate + H(+) [RHEA:22980]
Member: galactosylgalactosylxylosylprotein 3-beta-glucuronosyltransferase (EC 2.4.1.135). Genes: B3gat2 (MESCAY_R08296, A0A7L0PBJ4), B3gat1_0 (MESCAY_R02482, A0A7L0PC89), B3gat1_1 (MESCAY_R04860, A0A7L0PQP0)
  3-O-(beta-D-galactosyl-(1->3)-beta-D-galactosyl-(1->4)-beta-D-xylosyl)-L-seryl-[protein] + UDP-alpha-D-glucuronate = 3-O-(beta-D-GlcA-(1->3)-beta-D-Gal-(1->3)-beta-D-Gal-(1->4)-beta-D-Xyl)-L-seryl-[protein] + UDP + H(+) [RHEA:24168]
Member: GDP-Man:Man2GlcNAc2-PP-dolichol alpha-1,6-mannosyltransferase (EC 2.4.1.257); GDP-Man:Man1GlcNAc2-PP-dolichol alpha-1,3-mannosyltransferase (EC 2.4.1.132). Genes: Alg2 (MESCAY_R08631, A0A7L0PZ21)
  an alpha-D-Man-(1->3)-beta-D-Man-(1->4)-beta-D-GlcNAc-(1->4)-alpha-D-GlcNAc-diphospho-di-trans,poly-cis-dolichol + GDP-alpha-D-mannose = an alpha-D-Man-(1->3)-[alpha-D-Man-(1->6)]-beta-D-Man-(1->4)-beta-D-GlcNAc-(1->4)-alpha-D-GlcNAc-diphospho-di-trans,poly-cis-dolichol + GDP + H(+) [RHEA:29519]
  a beta-D-Man-(1->4)-beta-D-GlcNAc-(1->4)-alpha-D-GlcNAc-diphospho-di-trans,poly-cis-dolichol + GDP-alpha-D-mannose = an alpha-D-Man-(1->3)-beta-D-Man-(1->4)-beta-D-GlcNAc-(1->4)-alpha-D-GlcNAc-diphospho-di-trans,poly-cis-dolichol + GDP + H(+) [RHEA:29515]
  a beta-D-Man-(1->4)-beta-D-GlcNAc-(1->4)-alpha-D-GlcNAc-diphospho-di-trans,poly-cis-dolichol + GDP-alpha-D-mannose = an alpha-D-Man-(1->6)-beta-D-Man-(1->4)-beta-D-GlcNAc-(1->4)-alpha-D-GlcNAc-diphospho-di-trans,poly-cis-dolichol + GDP + H(+) [RHEA:79023]
  an alpha-D-Man-(1->6)-beta-D-Man-(1->4)-beta-D-GlcNAc-(1->4)-alpha-D-GlcNAc-diphospho-di-trans,poly-cis-dolichol + GDP-alpha-D-mannose = an alpha-D-Man-(1->3)-[alpha-D-Man-(1->6)]-beta-D-Man-(1->4)-beta-D-GlcNAc-(1->4)-alpha-D-GlcNAc-diphospho-di-trans,poly-cis-dolichol + GDP + H(+) [RHEA:79027]
Member: GDP-Man:Man3GlcNAc2-PP-dolichol alpha-1,2-mannosyltransferase (EC 2.4.1.131). Genes: Alg11 (MESCAY_R11226, A0A7L0PGH3)
  an alpha-D-Man-(1->3)-[alpha-D-Man-(1->6)]-beta-D-Man-(1->4)-beta-D-GlcNAc-(1->4)-alpha-D-GlcNAc-diphospho-di-trans,poly-cis-dolichol + 2 GDP-alpha-D-mannose = an alpha-D-Man-(1->2)-alpha-D-Man-(1->2)-alpha-D-Man-(1->3)-[alpha-D-Man-(1->6)]-beta-D-Man-(1->4)-beta-D-GlcNAc-(1->4)-alpha-D-GlcNAc-diphospho-di-trans,poly-cis-dolichol + 2 GDP + 2 H(+) [RHEA:29523]
Member: dolichyl-P-Man:Man5GlcNAc2-PP-dolichol alpha-1,3-mannosyltransferase (EC 2.4.1.258). Genes: Alg3 (MESCAY_R08481, A0A7L0PHH9)
  an alpha-D-Man-(1->2)-alpha-D-Man-(1->2)-alpha-D-Man-(1->3)-[alpha-D-Man-(1->6)]-beta-D-Man-(1->4)-beta-D-GlcNAc-(1->4)-alpha-D-GlcNAc-diphospho-di-trans,poly-cis-dolichol + a di-trans,poly-cis-dolichyl beta-D-mannosyl phosphate = an alpha-D-Man-(1->2)-alpha-D-Man-(1->2)-alpha-D-Man-(1->3)-[alpha-D-Man-(1->3)-alpha-D-Man-(1->6)]-beta-D-Man-(1->4)-beta-D-GlcNAc-(1->4)-alpha-D-GlcNAc-diphospho-di-trans,poly-cis-dolichol + a di-trans,poly-cis-dolichyl phosphate + H(+) [RHEA:29527]
Member: dolichyl-P-Man:Man7GlcNAc2-PP-dolichol alpha-1,6-mannosyltransferase (EC 2.4.1.260). Genes: Alg12 (MESCAY_R01464, A0A7L0P3I9)
  an alpha-D-Man-(1->2)-alpha-D-Man-(1->2)-alpha-D-Man-(1->3)-[alpha-D-Man-(1->2)-alpha-D-Man-(1->3)-alpha-D-Man-(1->6)]-beta-D-Man-(1->4)-beta-D-GlcNAc-(1->4)-alpha-D-GlcNAc-diphospho-di-trans,poly-cis-dolichol + a di-trans,poly-cis-dolichyl beta-D-mannosyl phosphate = an alpha-D-Man-(1->2)-alpha-D-Man-(1->2)-alpha-D-Man-(1->3)-[alpha-D-Man-(1->2)-alpha-D-Man-(1->3)-[alpha-D-Man-(1->6)]-alpha-D-Man-(1->6)]-beta-D-Man-(1->4)-beta-D-GlcNAc-(1->4)-alpha-D-GlcNAc-diphospho-di-trans,poly-cis-dolichol + a di-trans,poly-cis-dolichyl phosphate + H(+) [RHEA:29535]
Member: dolichyl-P-Glc:Man9GlcNAc2-PP-dolichol alpha-1,3-glucosyltransferase (EC 2.4.1.267). Genes: Alg6 (MESCAY_R07722, A0A7L0PUK0)
  an alpha-D-Man-(1->2)-alpha-D-Man-(1->2)-alpha-D-Man-(1->3)-[alpha-D-Man-(1->2)-alpha-D-Man-(1->3)-[alpha-D-Man-(1->2)-alpha-D-Man-(1->6)]-alpha-D-Man-(1->6)]-beta-D-Man-(1->4)-beta-D-GlcNAc-(1->4)-alpha-D-GlcNAc-diphospho-di-trans,poly-cis-dolichol + a di-trans,poly-cis-dolichyl beta-D-glucosyl phosphate = an alpha-D-Glc-(1->3)-alpha-D-Man-(1->2)-alpha-D-Man-(1->2)-alpha-D-Man-(1->3)-[alpha-D-Man-(1->2)-alpha-D-Man-(1->3)-[alpha-D-Man-(1->2)-alpha-D-Man-(1->6)]-alpha-D-Man-(1->6)]-beta-D-Man-(1->4)-beta-D-GlcNAc-(1->4)-alpha-D-GlcNAc-diphospho-di-trans,poly-cis-dolichol + a di-trans,poly-cis-dolichyl phosphate + H(+) [RHEA:30635]
Member: glucosylceramide beta-1,4-galactosyltransferase (EC 2.4.1.274). Genes: B4galt6 (MESCAY_R04086, A0A7L0PWV3)
  a beta-D-glucosyl-(1<->1')-N-acylsphing-4-enine + UDP-alpha-D-galactose = a beta-D-Gal-(1->4)-beta-D-Glc-(1<->1)-Cer(d18:1(4E)) + UDP + H(+) [RHEA:31495]
Member: protein O-mannose beta-1,4-N-acetylglucosaminyltransferase (EC 2.4.1.312). Genes: Pomgnt2 (MESCAY_R05370, A0A7L0PUK5)
  3-O-(alpha-D-mannosyl)-L-threonyl-[protein] + UDP-N-acetyl-alpha-D-glucosamine = 3-O-(N-acetyl-beta-D-glucosaminyl-(1->4)-alpha-D-mannosyl)-L-threonyl-[protein] + UDP + H(+) [RHEA:37663]
Member: polypeptide N-acetylgalactosaminyltransferase (EC 2.4.1.41). Genes: Galnt11 (MESCAY_R07319, A0A7L0P0V6), Galnt2 (MESCAY_R07187, A0A7L0PKF4), Galnt7 (MESCAY_R01401, A0A7L0PPV5), Galnt3 (MESCAY_R00148, A0A7L0PU11)
  L-threonyl-[protein] + UDP-N-acetyl-alpha-D-galactosamine = a 3-O-[N-acetyl-alpha-D-galactosaminyl]-L-threonyl-[protein] + UDP + H(+) [RHEA:52424]
  L-seryl-[protein] + UDP-N-acetyl-alpha-D-galactosamine = a 3-O-[N-acetyl-alpha-D-galactosaminyl]-L-seryl-[protein] + UDP + H(+) [RHEA:23956]
Member: D-ribitol-5-phosphate cytidylyltransferase (EC 2.7.7.40). Genes: Ispd (MESCAY_R00626, A0A7L0P2V1)
  D-ribulose 5-phosphate + CTP + H(+) = CDP-D-ribulose + diphosphate [RHEA:53612]
  D-ribitol 5-phosphate + CTP + H(+) = CDP-L-ribitol + diphosphate [RHEA:12456]
  D-ribose 5-phosphate + CTP + H(+) = CDP-D-ribose + diphosphate [RHEA:53872]
Member. Genes: Pomgnt1 (MESCAY_R06019, A0A7L0PLY2)
  3-O-(alpha-D-mannosyl)-L-threonyl-[protein] + UDP-N-acetyl-alpha-D-glucosamine = 3-O-(N-acetyl-beta-D-glucosaminyl-(1->2)-alpha-D-mannosyl)-L-threonyl-[protein] + UDP + H(+) [RHEA:54128]
Member. Genes: Fut7 (MESCAY_R00658, A0A7L0P9Z7)
  an N-acetyl-alpha-neuraminyl-(2->3)-beta-D-galactosyl-(1->4)-N-acetyl-beta-D-glucosaminyl derivative + GDP-beta-L-fucose = an alpha-Neu5Ac-(2->3)-beta-D-Gal-(1->4)-[alpha-L-Fuc-(1->3)]-beta-D-GlcNAc derivative + GDP + H(+) [RHEA:56076]
Member: 4-galactosyl-N-acetylglucosaminide 3-alpha-L-fucosyltransferase (EC 2.4.1.152); 3-galactosyl-N-acetylglucosaminide 4-alpha-L-fucosyltransferase (EC 2.4.1.65). Genes: Fut6 (MESCAY_R05748, A0A7L0P680)
  an N-acetyl-alpha-neuraminyl-(2->3)-beta-D-galactosyl-(1->4)-N-acetyl-beta-D-glucosaminyl derivative + GDP-beta-L-fucose = an alpha-Neu5Ac-(2->3)-beta-D-Gal-(1->4)-[alpha-L-Fuc-(1->3)]-beta-D-GlcNAc derivative + GDP + H(+) [RHEA:56076]
  a beta-D-galactosyl-(1->4)-N-acetyl-beta-D-glucosaminyl derivative + GDP-beta-L-fucose = a beta-D-galactosyl-(1->4)-[alpha-L-fucosyl-(1->3)]-N-acetyl-beta-D-glucosaminyl derivative + GDP + H(+) [RHEA:14257]
  an alpha-Neu5Ac-(2->3)-beta-D-Gal-(1->4)-beta-D-GlcNAc-(1->3)-beta-D-Gal-(1->4)-[alpha-L-Fuc-(1->3)]-beta-D-GlcNAc derivative + GDP-beta-L-fucose = an alpha-Neu5Ac-(2->3)-beta-D-Gal-(1->4)-[alpha-L-Fuc-(1->3)]-beta-D-GlcNAc-(1->3)-beta-D-Gal-(1->4)-[alpha-L-Fuc-(1->3)]-beta-D-GlcNAc derivative + GDP + H(+) [RHEA:52864]
  beta-D-galactosyl-(1->4)-N-acetyl-D-glucosamine + GDP-beta-L-fucose = beta-D-galactosyl-(1->4)-[alpha-L-fucosyl-(1->3)]-N-acetyl-D-glucosamine + GDP + H(+) [RHEA:62824]
  a beta-D-galactosyl-(1->3)-N-acetyl-beta-D-glucosaminyl derivative + GDP-beta-L-fucose = a beta-D-galactosyl-(1->3)-[alpha-L-fucosyl-(1->4)]-N-acetyl-beta-D-glucosaminyl derivative + GDP + H(+) [RHEA:23628]
  an alpha-Neu5Ac-(2->3)-beta-D-Gal-(1->3)-D-GlcNAc derivative + GDP-beta-L-fucose = an alpha-Neu5Ac-(2->3)-beta-D-Gal-(1->3)-[alpha-L-Fuc-(1->4)]-beta-D-GlcNAc derivative + GDP + H(+) [RHEA:62904]
Member: 4-galactosyl-N-acetylglucosaminide 3-alpha-L-fucosyltransferase (EC 2.4.1.152). Genes: Fut9 (MESCAY_R14848, A0A7L0PPH8)
  an N-acetyl-alpha-neuraminyl-(2->3)-beta-D-galactosyl-(1->4)-N-acetyl-beta-D-glucosaminyl derivative + GDP-beta-L-fucose = an alpha-Neu5Ac-(2->3)-beta-D-Gal-(1->4)-[alpha-L-Fuc-(1->3)]-beta-D-GlcNAc derivative + GDP + H(+) [RHEA:56076]
  a beta-D-galactosyl-(1->4)-N-acetyl-beta-D-glucosaminyl derivative + GDP-beta-L-fucose = a beta-D-galactosyl-(1->4)-[alpha-L-fucosyl-(1->3)]-N-acetyl-beta-D-glucosaminyl derivative + GDP + H(+) [RHEA:14257]
  an alpha-Neu5Ac-(2->3)-beta-D-Gal-(1->4)-beta-D-GlcNAc-(1->3)-beta-D-Gal-(1->4)-beta-D-GlcNAc derivative + GDP-beta-L-fucose = an alpha-Neu5Ac-(2->3)-beta-D-Gal-(1->4)-beta-D-GlcNAc-(1->3)-beta-D-Gal-(1->4)-[alpha-L-Fuc-(1->3)]-beta-D-GlcNAc derivative + GDP + H(+) [RHEA:68044]
  a neolactoside nLc4Cer + GDP-beta-L-fucose = a neolactoside III(3)-alpha-Fuc-nLc4Cer + GDP + H(+) [RHEA:48376]
  an alpha-L-Fuc-(1->2)-beta-D-Gal-(1->4)-beta-D-GlcNAc derivative + GDP-beta-L-fucose = an alpha-L-Fuc-(1->2)-beta-D-Gal-(1->4)-[alpha-L-Fuc-(1->3)]-beta-D-GlcNAc derivative + GDP + H(+) [RHEA:77191]
  alpha-N-glycoloylneuraminosyl-(2->3)-beta-D-galactosyl-(1->4)-N-acetyl-beta-D-glucosaminyl-(1->3)-beta-D-galactosyl-(1->4)-N-acetyl-beta-D-glucosaminyl-(1->3)-beta-D-galactosyl-(1->4)-beta-D-glucosyl-(1<->1')-ceramide + GDP-beta-L-fucose = alpha-N-glycoloylneuraminosyl-(2->3)-beta-D-galactosyl-(1->4)-N-acetyl-beta-D-glucosaminyl-(1->3)-beta-D-galactosyl-(1->4)-[alpha-L-fucosyl-(1->3)]-N-acetyl-beta-D-glucosaminyl-(1->3)-beta-D-galactosyl-(1->4)-beta-D-glucosyl-(1<->1')-ceramide + GDP + H(+) [RHEA:48388]
  beta-D-Gal-(1->4)-beta-D-GlcNAc-(1->3)-beta-D-Gal-(1->4)-D-Glc + GDP-beta-L-fucose = beta-D-Gal-(1->4)-[alpha-L-Fuc-(1->3)]-beta-D-GlcNAc-(1->3)-beta-D-Gal-(1->4)-D-Glc + GDP + H(+) [RHEA:77187]
  alpha-D-galactosyl-(1->3)-beta-D-galactosyl-(1->4)-N-acetyl-beta-D-glucosaminyl-(1->3)-beta-D-galactosyl-(1->4)-beta-D-glucosyl-(1<->1')-ceramide + GDP-beta-L-fucose = a neolactoside IV(3)-alpha-Gal,III(3)-alpha-Fuc-nLc4Cer + GDP + H(+) [RHEA:48380]
Member. Genes: Uggt1 (MESCAY_R00316, A0A7L0PFP8)
  N(4)-(alpha-D-Man-(1->2)-alpha-D-Man-(1->2)-alpha-D-Man-(1->3)-[alpha-D-Man-(1->2)-alpha-D-Man-(1->3)-[alpha-D-Man-(1->2)-alpha-D-Man-(1->6)]-alpha-D-Man-(1->6)]-beta-D-Man-(1->4)-beta-D-GlcNAc-(1->4)-beta-D-GlcNAc)-L-asparaginyl-[protein] (N-glucan mannose isomer 9A1,2,3B1,2,3) + UDP-alpha-D-glucose = N(4)-(alpha-D-Glc-(1->3)-alpha-D-Man-(1->2)-alpha-D-Man-(1->2)-alpha-D-Man-(1->3)-[alpha-D-Man-(1->2)-alpha-D-Man-(1->3)-[alpha-D-Man-(1->2)-alpha-D-Man-(1->6)]-alpha-D-Man-(1->6)]-beta-D-Man-(1->4)-beta-D-GlcNAc-(1->4)-beta-D-GlcNAc)-L-asparaginyl-[protein] + UDP + H(+) [RHEA:61304]
Member: peptide-O-fucosyltransferase (EC 2.4.1.221). Genes: Pofut1 (MESCAY_R12101, A0A7L0PNU5)
  L-seryl-[protein] + GDP-beta-L-fucose = 3-O-(alpha-L-fucosyl)-L-seryl-[protein] + GDP + H(+) [RHEA:63644]
  L-threonyl-[protein] + GDP-beta-L-fucose = 3-O-(alpha-L-fucosyl)-L-threonyl-[protein] + GDP + H(+) [RHEA:70491]
Member: peptide-O-fucosyltransferase (EC 2.4.1.221). Genes: Fut10 (MESCAY_R05735, A0A7L0PFU0)
  L-threonyl-[protein] + GDP-beta-L-fucose = 3-O-(alpha-L-fucosyl)-L-threonyl-[protein] + GDP + H(+) [RHEA:70491]
  L-seryl-[protein] + GDP-beta-L-fucose = 3-O-(alpha-L-fucosyl)-L-seryl-[protein] + GDP + H(+) [RHEA:63644]
Member: polyprenal reductase (EC 1.3.1.94); 3-oxo-5alpha-steroid 4-dehydrogenase (NADP(+)) (EC 1.3.1.22). Genes: Srd5a3 (MESCAY_R04725, A0A7L0PN02)
  a di-trans,poly-cis-dolichal + NADP(+) = a di-trans,poly-cis-polyprenal + NADPH + H(+) [RHEA:80727]
  a 3-oxo-5alpha-steroid + NADP(+) = a 3-oxo-Delta(4)-steroid + NADPH + H(+) [RHEA:54384]
  androst-4-ene-3,17-dione + NADPH + H(+) = 5alpha-androstan-3,17-dione + NADP(+) [RHEA:50816]
  17beta-hydroxy-5alpha-androstan-3-one + NADP(+) = testosterone + NADPH + H(+) [RHEA:50820]
Other members. Genes: Ostc (MESCAY_R04958, A0A7L0P096), Dad1 (MESCAY_R10303, A0A7L0P243), Galnt6 (MESCAY_R12508, A0A7L0P273), Galnt17 (MESCAY_R12140, A0A7L0P2F2), Tmtc4 (MESCAY_R07113, A0A7L0P2T0), Tmtc2 (MESCAY_R02949, A0A7L0P453), Dpm2 (MESCAY_R04851, A0A7L0P8I9), B4galt3_0 (MESCAY_R02481, A0A7L0P9H8), Alg8 (MESCAY_R12864, A0A7L0PCJ8), Galnt14 (MESCAY_R09808, A0A7L0PG03), Galnt13 (MESCAY_R11140, A0A7L0PGM2), Galnt4 (MESCAY_R14908, A0A7L0PHS7), Ddost (MESCAY_R00343, A0A7L0PII6), Ext1 (MESCAY_R14582, A0A7L0PKD1), Tusc3 (MESCAY_R02760, A0A7L0PQF2), Dpm3 (MESCAY_R15014, A0A7L0PRV6), Tmtc1 (MESCAY_R00009, A0A7L0PTB4), Rpn1 (MESCAY_R01448, A0A7L0PTB6), Tmtc3 (MESCAY_R02731, A0A7L0PTC2), Magt1 (MESCAY_R14063, A0A7L0PXT4), Alg9 (MESCAY_R02071, A0A7L0PXV9), Pomt2 (MESCAY_R06550, A0A7L0Q078)

Pathway: protein glycosylation (protein modification) in Mesembrinibis cayennensis.
